L-isoleucine biosynthesis in Verrucosispora sioxanthis

Class: Amino-acid biosynthesis. Proteins placed by automatic annotation (unreviewed entries).

Sub-pathway: 2-oxobutanoate from pyruvate
Step 1 of 3: (R)-citramalate synthase (EC 2.3.3.21). Genes: ENC19_04180 (A0A6M1KT89)
  pyruvate + acetyl-CoA + H2O = (3R)-citramalate + CoA + H(+) [RHEA:19045]

Sub-pathway: L-isoleucine from 2-oxobutanoate
Step 1 of 4: acetolactate synthase (EC 2.2.1.6). Genes: ENC19_04230 (A0A6M1L519), ilvN (ENC19_04225, A0A6M1L6Y7)
  2 pyruvate + H(+) = (2S)-2-acetolactate + CO2 [RHEA:25249]
Step 2 of 4: ketol-acid reductoisomerase (NADP(+)) (EC 1.1.1.86); ketol-acid reductoisomerase [NAD(P)(+)] (EC 1.1.1.383). Genes: ilvC (ENC19_04220, A0A6M1KWW4)
  (2R)-2,3-dihydroxy-3-methylbutanoate + NADP(+) = (2S)-2-acetolactate + NADPH + H(+) [RHEA:22068]
  (2R,3R)-2,3-dihydroxy-3-methylpentanoate + NADP(+) = (S)-2-ethyl-2-hydroxy-3-oxobutanoate + NADPH + H(+) [RHEA:13493]
Step 3 of 4: dihydroxy-acid dehydratase (EC 4.2.1.9). Genes: ilvD (ENC19_04240, A0A6M1KT98)
  (2R,3R)-2,3-dihydroxy-3-methylpentanoate = (S)-3-methyl-2-oxopentanoate + H2O [RHEA:27694]
  (2R)-2,3-dihydroxy-3-methylbutanoate = 3-methyl-2-oxobutanoate + H2O [RHEA:24809]
Step 4 of 4: branched-chain-amino-acid transaminase (EC 2.6.1.42). Genes: ENC19_04195 (A0A6M1KV67)
  L-leucine + 2-oxoglutarate = 4-methyl-2-oxopentanoate + L-glutamate [RHEA:18321]
  L-valine + 2-oxoglutarate = 3-methyl-2-oxobutanoate + L-glutamate [RHEA:24813]
  L-isoleucine + 2-oxoglutarate = (S)-3-methyl-2-oxopentanoate + L-glutamate [RHEA:24801]
